Organism: Punica granatum
Source: MapMan bin assignment (PLAZA 5.0)

Genes assigned to this bin (2):
- PGR031G1500
- PGR083G0650

MapMan bin: Protein homeostasis > protein quality control > ER Quality Control (ERQC) machinery > calnexin/calreticulin chaperone system > CNX-CRT cycle > lectin chaperone (CRT)
Identifier: 19.1.1.1.1.2
Parent bin: Protein homeostasis > protein quality control > ER Quality Control (ERQC) machinery > calnexin/calreticulin chaperone system > CNX-CRT cycle
